Organism: Skermanella pratensis W17, genome GCF_008843145.1 (Alphaproteobacteria); 10 of 18 orthologous groups of one pathway present.

- GlpA, Glycerol-3-phosphate dehydrogenase (COG0578; EC 1.1.5.3): DPR14_RS14350 (WP_158045754.1, 509 aa)
- GpsA, Glycerol-3-phosphate dehydrogenase (COG0240; EC 1.1.1.94): DPR14_RS26570 (WP_158047831.1, 338 aa)
- GldA, Glycerol dehydrogenase (COG0371; EC 1.1.1.6): DPR14_RS17100 (WP_158046233.1, 366 aa)
- LldD, Isopentenyl-diphosphate delta-isomerase (COG1304; EC 5.3.3.2): DPR14_RS17210 (WP_158046251.1, 425 aa)
- Dxr, 1-deoxy-D-xylulose 5-phosphate reductoisomerase (COG0743; EC 1.1.1.267): DPR14_RS13805 (WP_158045667.1, 399 aa)
- IspA, Geranylgeranyl pyrophosphate synthase (COG0142; EC 2.5.1.10): DPR14_RS02285 (WP_158043724.1, 345 aa), DPR14_RS08460 (WP_158044750.1, 294 aa), DPR14_RS16530 (WP_246148236.1, 296 aa)
- IspD, 2-C-methyl-D-erythritol 4-phosphate cytidylyltransferase (COG1211; EC 2.7.7.60): DPR14_RS13075 (WP_158045540.1, 388 aa)
- IspE, 4-diphosphocytidyl-2-C-methyl-D-erythritol 2-phosphate synthase (COG1947; EC 2.7.1.148): DPR14_RS03730 (WP_158043977.1, 294 aa)
- IspF, 2-C-methyl-D-erythritol 2,4-cyclodiphosphate synthase (COG0245; EC 4.6.1.12): DPR14_RS13075 (WP_158045540.1, 388 aa)
- IspH, 4-Hydroxy-3-methylbut-2-enyl diphosphate reductase IspH (COG0761; EC 1.17.7.4): DPR14_RS24365 (WP_158047457.1, 316 aa)
Not found in this genome: DAK1 (COG2376), PksG (COG3425), HMG1 (COG1257), ERG12 (COG1577), ERG8 (COG3890), MVD1 (COG3407), Idi (COG1443), IspG (COG0821)

Pathway or system: Isoprenoid biosynthesis.
